Histidine metabolism in Shewanella oneidensis MR 1
Subsystem of EMBL GEMs Shewanella oneidensis MR 1, a genome-scale metabolic model of Shewanella oneidensis MR 1. It holds 14 reactions and 16 genes.
The model file names no subsystems; reactions are grouped by the subsystem or pathway that their identifiers have in BiGG, VMH, KEGG or MetaCyc, so a group may be only a fragment of its pathway.

1. Phosphoribosylpyrophosphate synthetase (PRPPS), EC 2.7.6.1
   ATP + Alpha-D-Ribose 5-phosphate <=> AMP + H+ + 5-Phospho-alpha-D-ribose 1-diphosphate  (cytosol)
   Genes: NP_717587.1 or NP_719370.1

2. ATP phosphoribosyltransferase (ATPPRT), EC 2.4.2.17
   ATP + 5-Phospho-alpha-D-ribose 1-diphosphate => Diphosphate + 1-(5-Phosphoribosyl)-ATP  (cytosol)
   Genes: NP_717677.1

3. Phosphoribosyl-ATP pyrophosphatase (PRATPP), EC 3.6.1.31
   H2O + 1-(5-Phosphoribosyl)-ATP => H+ + Diphosphate + 1-(5-Phosphoribosyl)-AMP  (cytosol)
   Genes: NP_717670.1

4. Phosphoribosyl-AMP cyclohydrolase (PRAMPC), EC 3.5.4.19
   H2O + 1-(5-Phosphoribosyl)-AMP => 1-(5-Phosphoribosyl)-5-[(5-phosphoribosylamino)methylideneamino]imidazole-4-carboxamide  (cytosol)
   Genes: NP_717670.1

5. 1-(5-phosphoribosyl)-5-[(5-phosphoribosylamino)methylideneamino)imidazole-4-carboxamide isomerase (PRMICI), EC 5.3.1.16
   1-(5-Phosphoribosyl)-5-[(5-phosphoribosylamino)methylideneamino]imidazole-4-carboxamide <=> 5-[(5-phospho-1-deoxyribulos-1-ylamino)methylideneamino]-1-(5-phosphoribosyl)imidazole-4-carboxamide  (cytosol)
   Genes: NP_717672.1

6. Imidazole-glycerol-3-phosphate synthase (IG3PS), EC 4.1.3.-
   L-Glutamine + 5-[(5-phospho-1-deoxyribulos-1-ylamino)methylideneamino]-1-(5-phosphoribosyl)imidazole-4-carboxamide => 5-Amino-1-(5-Phospho-D-ribosyl)imidazole-4-carboxamide + D-erythro-1-(Imidazol-4-yl)glycerol 3-phosphate + L-Glutamate + H+  (cytosol)
   Genes: NP_717671.1 and NP_717673.1

7. Imidazoleglycerol-phosphate dehydratase (IGPDH), EC 4.2.1.19
   D-erythro-1-(Imidazol-4-yl)glycerol 3-phosphate => H2O + 3-(Imidazol-4-yl)-2-oxopropyl phosphate  (cytosol)
   Genes: NP_717674.1

8. Histidinol-phosphate transaminase (HSTPT), EC 2.6.1.9
   L-Glutamate + 3-(Imidazol-4-yl)-2-oxopropyl phosphate => 2-Oxoglutarate + L-Histidinol phosphate  (cytosol)
   Genes: NP_717675.1

9. Histidinol-phosphatase (HISTP), EC 3.1.3.15
   H2O + L-Histidinol phosphate => L-Histidinol + Phosphate  (cytosol)
   Genes: NP_717674.1

10. Histidinol dehydrogenase (HISTD), EC 1.1.1.23
   H2O + L-Histidinol + 2 NAD+ => 3 H+ + L-Histidine + 2 NADH  (cytosol)
   Genes: NP_717676.1

11. Histidase r (HISDr), EC 4.3.1.3
   L-Histidine => Ammonium + Urocanate  (cytosol)
   Genes: NP_715740.1 or NP_718622.2 or NP_719898.1

12. Urocanase (URCN), EC 4.2.1.49
   H2O + Urocanate => 4-Imidazolone-5-propanoate  (cytosol)
   Genes: NP_715739.1

13. Imidazolonepropionase (IZPN), EC 3.5.2.7
   H2O + 4-Imidazolone-5-propanoate => H+ + N-Formimidoyl-L-glutamate  (cytosol)
   Genes: NP_715737.1

14. Formimidoylglutamase (FGLU), EC 3.5.3.8
   H+ + H2O + N-Formimidoyl-L-glutamate => L-Glutamate + Formamide  (cytosol)
   Genes: NP_719726.2

Genes: NP_717677.1, NP_719726.2, NP_715740.1, NP_718622.2, NP_719898.1, NP_717676.1, NP_717674.1, NP_717675.1, NP_717671.1, NP_717673.1, NP_715737.1, NP_717670.1, NP_717672.1, NP_717587.1, NP_719370.1, NP_715739.1